A KEGG organism pathway
Organism: Leifsonia xyli subsp. xyli CTCB07 (Prokaryotes > Bacteria > Actinomycetota > Leifsonia)
Genes are placed on KEGG's reference pathway by orthology. The organism may not use every step.

Reaction sequence 1
Step 1: Pyruvate => (S)-2-Acetolactate. (S)-2-Acetolactate + CO2 <=> 2 Pyruvate (R00226, EC 2.2.1.6). Catalysed by acetolactate synthase I/II/III large subunit: ilvB (Lxx13200); acetolactate synthase I/III small subunit: ilvN (Lxx13180).
Step 2: (S)-2-Acetolactate <=> 3-Hydroxy-3-methyl-2-oxobutanoic acid (R05071, EC 1.1.1.86). Catalysed by ketol-acid reductoisomerase: ilvC (Lxx13170).
Step 3: 3-Hydroxy-3-methyl-2-oxobutanoic acid <=> (R)-2,3-Dihydroxy-3-methylbutanoate. (R)-2,3-Dihydroxy-3-methylbutanoate + NADP+ <=> 3-Hydroxy-3-methyl-2-oxobutanoic acid + NADPH + H+ (R04440, EC 1.1.1.86). Catalysed by ketol-acid reductoisomerase: ilvC.
- Alternative to steps 2-3: (S)-2-Acetolactate => (R)-2,3-Dihydroxy-3-methylbutanoate. (R)-2,3-Dihydroxy-3-methylbutanoate + NADP+ <=> (S)-2-Acetolactate + NADPH + H+ (R04439, EC 1.1.1.86). Catalysed by ketol-acid reductoisomerase: ilvC.
Step 4: (R)-2,3-Dihydroxy-3-methylbutanoate => 3-Methyl-2-oxobutanoic acid. (R)-2,3-Dihydroxy-3-methylbutanoate <=> 3-Methyl-2-oxobutanoic acid + H2O (R04441, EC 4.2.1.9). Catalysed by dihydroxy-acid dehydratase: ilvD (Lxx13210).
Step 5: 3-Methyl-2-oxobutanoic acid => L-Valine. L-Valine + 2-Oxoglutarate <=> 3-Methyl-2-oxobutanoic acid + L-Glutamate (R01214, EC 2.6.1.42). Catalysed by branched-chain amino acid aminotransferase: ilvE (Lxx13120).
Step 6: New starting compound: 2-Oxobutanoate => (S)-2-Aceto-2-hydroxybutanoate. Pyruvate + 2-Oxobutanoate <=> (S)-2-Aceto-2-hydroxybutanoate + CO2 (R08648, EC 2.2.1.6). Catalysed by acetolactate synthase I/II/III large subunit: ilvB; acetolactate synthase I/III small subunit: ilvN.
Step 7: (S)-2-Aceto-2-hydroxybutanoate <=> (R)-3-Hydroxy-3-methyl-2-oxopentanoate (R05069, EC 1.1.1.86). Catalysed by ketol-acid reductoisomerase: ilvC.
Step 8: (R)-3-Hydroxy-3-methyl-2-oxopentanoate <=> (R)-2,3-Dihydroxy-3-methylpentanoate. (R)-2,3-Dihydroxy-3-methylpentanoate + NADP+ <=> (R)-3-Hydroxy-3-methyl-2-oxopentanoate + NADPH + H+ (R05068, EC 1.1.1.86). Catalysed by ketol-acid reductoisomerase: ilvC.
Step 9: (R)-2,3-Dihydroxy-3-methylpentanoate => (S)-3-Methyl-2-oxopentanoic acid. (R)-2,3-Dihydroxy-3-methylpentanoate <=> (S)-3-Methyl-2-oxopentanoic acid + H2O (R05070, EC 4.2.1.9). Catalysed by dihydroxy-acid dehydratase: ilvD.
Step 10: (S)-3-Methyl-2-oxopentanoic acid => L-Isoleucine. L-Isoleucine + 2-Oxoglutarate <=> (S)-3-Methyl-2-oxopentanoic acid + L-Glutamate (R02199, EC 2.6.1.42). Catalysed by branched-chain amino acid aminotransferase: ilvE.

Reaction sequence 2
Step 1: 3-Methyl-2-oxobutanoic acid + Acetyl-CoA => alpha-Isopropylmalate. alpha-Isopropylmalate + CoA <=> Acetyl-CoA + 3-Methyl-2-oxobutanoic acid + H2O (R01213, EC 2.3.3.13). Catalysed by 2-isopropylmalate synthase: leuA (Lxx14490).
Step 2: alpha-Isopropylmalate <=> (2R,3S)-3-Isopropylmalate. alpha-Isopropylmalate <=> 2-Isopropylmaleate + H2O (R03968, EC 4.2.1.33). Catalysed by 3-isopropylmalate/(R)-2-methylmalate dehydratase large subunit: leuC (Lxx09660); 3-isopropylmalate/(R)-2-methylmalate dehydratase small subunit: leuD (Lxx09680). Then: (2R,3S)-3-Isopropylmalate <=> 2-Isopropylmaleate + H2O (R04001, EC 4.2.1.33). Catalysed by 3-isopropylmalate/(R)-2-methylmalate dehydratase large subunit: leuC; 3-isopropylmalate/(R)-2-methylmalate dehydratase small subunit: leuD.
Step 3: (2R,3S)-3-Isopropylmalate => 4-Methyl-2-oxopentanoate. (2R,3S)-3-Isopropylmalate + NAD+ <=> (2S)-2-Isopropyl-3-oxosuccinate + NADH + H+ (R04426, EC 1.1.1.85). Catalysed by 3-isopropylmalate dehydrogenase: leuB (Lxx13130). Then: 4-Methyl-2-oxopentanoate + CO2 <=> (2S)-2-Isopropyl-3-oxosuccinate (R01652). Non-enzymatic.

Reaction sequence 3 (genes listed for only part of it)
Step 1: Pyruvate => (R)-2-Methylmalate. Reaction R07399. No gene is listed for this step.
Step 2: (R)-2-Methylmalate => 2-Methylmaleate. (R)-2-Methylmalate <=> 2-Methylmaleate + H2O (R03896, EC 4.2.1.35). Catalysed by 3-isopropylmalate/(R)-2-methylmalate dehydratase large subunit: leuC; 3-isopropylmalate/(R)-2-methylmalate dehydratase small subunit: leuD.
Step 3: 2-Methylmaleate => D-erythro-3-Methylmalate. 2-Methylmaleate + H2O <=> D-erythro-3-Methylmalate (R03898, EC 4.2.1.35). Catalysed by 3-isopropylmalate/(R)-2-methylmalate dehydratase large subunit: leuC; 3-isopropylmalate/(R)-2-methylmalate dehydratase small subunit: leuD.
Step 4: D-erythro-3-Methylmalate => 2-Oxobutanoate. 2-Oxobutanoate + CO2 + NADH + H+ <=> D-erythro-3-Methylmalate + NAD+ (R00994, EC 1.1.1.85). Catalysed by 3-isopropylmalate dehydrogenase: leuB.

Further reactions
- L-Threonine => 2-Oxobutanoate. L-Threonine <=> 2-Oxobutanoate + Ammonia (R00996, EC 4.3.1.19). Catalysed by threonine dehydratase: ilvA (Lxx16900).
- L-Leucine <=> 4-Methyl-2-oxopentanoate. L-Leucine + 2-Oxoglutarate <=> 4-Methyl-2-oxopentanoate + L-Glutamate (R01090, EC 2.6.1.42). Catalysed by branched-chain amino acid aminotransferase: ilvE.

This pathway is Valine, leucine and isoleucine biosynthesis - Leifsonia xyli subsp. xyli CTCB07.
KEGG pathway lxx00290
Class: Metabolism > Amino acid metabolism

Modules complete in this genome
- Valine/isoleucine biosynthesis, pyruvate => valine / 2-oxobutanoate => isoleucine (M00019)
- Isoleucine biosynthesis, threonine => 2-oxobutanoate => isoleucine (M00570)
- Leucine biosynthesis, 2-oxoisovalerate => 2-oxoisocaproate (M00432)
